Gut microbiome atlas model msp_0701: Tryptophan metabolism
Organism: unclassified Pseudoflavonifractor (metagenomic species pangenome msp_0701)
7 reactions.
The model file names no subsystems; reactions are grouped by the subsystem or pathway that their identifiers have in BiGG, VMH, KEGG or MetaCyc, so a group may be only a fragment of its pathway.

1. L-Tryptophan decarboxy-lyase, EC 4.1.1.28
   L-Tryptophan + H+ -> CO2 + Tryptamine  (cytosol)

2. N-Formylanthranilate amidohydrolase, EC 3.5.1.9
   H2O + Formylanthranilate <-> Formate + H+ + Anthranilate  (cytosol)

3. N-Formyl-L-kynurenine amidohydrolase, EC 3.5.1.9
   H2O + N-Formylkynurenine <-> Formate + H+ + L-Kynurenine  (cytosol)

4. Aryl-formylamine amidohydrolase, EC 3.5.1.9
   H2O + 5-Hydroxy-N-formylkynurenine <-> Formate + H+ + 5-Hydroxykynurenine  (cytosol)

5. 5-Hydroxykynurenamine decarboxy-lyase, EC 4.1.1.28
   H+ + 5-Hydroxykynurenine -> CO2 + 5-Hydroxykynurenamine  (cytosol)

6. 5-Hydroxy-L-tryptophan decarboxy-lyase, EC 4.1.1.28
   H+ + 5-Hydroxy-L-tryptophan -> CO2 + Serotonin  (cytosol)

7. Indole-3-acetamide amidohydrolase, EC 3.5.1.4
   H2O + Indole-3-acetamide -> NH3 + Indoleacetate  (cytosol)